Organism: Treponema pallidum sub pallidum Sea 81-4, genome GCF_000604125.1 (Spirochaetota); 1 of 9 orthologous groups of one pathway present.

- UbiG, 2-polyprenyl-6-hydroxyphenol methylase (COG2227; EC 2.1.1.222): TPSEA814_RS01455 (WP_014342786.1, 857 aa)
  a 3-(all-trans-polyprenyl)benzene-1,2-diol + S-adenosyl-L-methionine = a 2-methoxy-6-(all-trans-polyprenyl)phenol + S-adenosyl-L-homocysteine + H(+)
Not found in this genome: UbiC (COG3161), UbiA (COG0382), UbiD (COG0043), UbiX (COG0163), UbiH (COG0654), AarF (COG0661), COQ7 (COG2941), COQ4 (COG5031)

Pathway or system: Ubiquinone biosynthesis.
